TRNA-queuosine biosynthesis in Pandoraea thiooxydans

Class: tRNA modification. Proteins placed by automatic annotation (unreviewed entries).

Member: preQ1 synthase (EC 1.7.1.13). Genes: queF (ABW99_13935, A0A0G3EWL0)
  7-aminomethyl-7-carbaguanine + 2 NADP(+) = 7-cyano-7-carbaguanine + 2 NADPH + 3 H(+) [RHEA:13409]
Member: tRNA-guanosine(34) preQ1 transglycosylase (EC 2.4.2.29). Genes: tgt (ABW99_19235, A0A0G3EUS1)
  7-aminomethyl-7-carbaguanine + guanosine(34) in tRNA = 7-aminomethyl-7-carbaguanosine(34) in tRNA + guanine [RHEA:24104]
Member: S-adenosylmethionine:tRNA ribosyltransferase-isomerase (EC 2.4.99.17). Genes: queA (ABW99_19240, A0A0G3EVI7)
  7-aminomethyl-7-carbaguanosine(34) in tRNA + S-adenosyl-L-methionine = epoxyqueuosine(34) in tRNA + adenine + L-methionine + 2 H(+) [RHEA:32155]
Member: epoxyqueuosine reductase (EC 1.17.99.6). Genes: queG (ABW99_19495, A0A0G3EZB4)
  epoxyqueuosine(34) in tRNA + AH2 = queuosine(34) in tRNA + A + H2O [RHEA:32159]
